Steroid degradation - Iamia sp. SCSIO 61187
KEGG pathway iam00984
Organism: Iamia sp. SCSIO 61187 (Prokaryotes > Bacteria > Actinomycetota > Iamia)
Genes are placed on KEGG's reference pathway by orthology. The organism may not use every step.
Class: Metabolism > Xenobiotics biodegradation and metabolism

Reactions
* Cholest-4-en-3-one => Delta4-Dafachronic acid. Cholest-4-en-3-one + 6 Reduced ferredoxin + 6 H+ + 3 Oxygen <=> Delta4-Dafachronic acid + 6 Oxidized ferredoxin + 4 H2O (R11357, EC 1.14.15.29). Catalysed by cholest-4-en-3-one 26-monooxygenase: HC251_10060, HC251_15180, HC251_17255, HC251_23270.
* 3-[(3aS,4S,7aS)-7a-Methyl-1,5-dioxo-octahydro-1H-inden-4-yl]propanoate => 3-[(3aS,4S,7aS)-7a-Methyl-1,5-dioxo-octahydro-1H-inden-4-yl]propanoyl-CoA. ATP + 3-[(3aS,4S,7aS)-7a-Methyl-1,5-dioxo-octahydro-1H-inden-4-yl]propanoate + CoA <=> AMP + Diphosphate + 3-[(3aS,4S,7aS)-7a-Methyl-1,5-dioxo-octahydro-1H-inden-4-yl]propanoyl-CoA (R10769, EC 6.2.1.41). Catalysed by HIP---CoA ligase: HC251_08970.
* 3-[(3aS,4S,7aS)-7a-Methyl-1,5-dioxo-octahydro-1H-inden-4-yl]propanoyl-CoA <=> 3-[(3aS,4S,5R,7aS)-5-Hydroxy-7a-methyl-1-oxooctahydro-1H-inden-4-yl]propanoyl-CoA (R13475, EC 1.1.-.-). Catalysed by hydroxylacyl dehydrogenase: HC251_15940.
* 3-[(3aS,4S,5R,7aS)-5-Hydroxy-7a-methyl-1-oxooctahydro-1H-inden-4-yl]propanoyl-CoA => (2E)-3-[(3aS,4S,5R,7aS)-5-Hydroxy-7a-methyl-1-oxooctahydro-1H-inden-4-yl]prop-2-enoyl-CoA. 3-[(3aS,4S,5R,7aS)-5-Hydroxy-7a-methyl-1-oxooctahydro-1H-inden-4-yl]propanoyl-CoA + Acceptor <=> (2E)-3-[(3aS,4S,5R,7aS)-5-Hydroxy-7a-methyl-1-oxooctahydro-1H-inden-4-yl]prop-2-enoyl-CoA + Reduced acceptor (R13476, EC 1.3.99.-). Catalysed by 5OH-HIP-CoA dehydrogenase: HC251_15945.
* 3-[(3aS,4S,5R,7aS)-5-Hydroxy-7a-methyl-1-oxooctahydro-1H-inden-4-yl]-3-hydroxypropanoyl-CoA <=> 3-[(3aS,4S,5R,7aS)-5-Hydroxy-7a-methyl-1-oxooctahydro-1H-inden-4-yl]-3-oxopropanoyl-CoA (R13478). Catalysed by 3-hydroxyl acyl-CoA dehydrogenase: HC251_06290, HC251_16290.
* 3-[(3aS,4S,5R,7aS)-5-Hydroxy-7a-methyl-1-oxooctahydro-1H-inden-4-yl]-3-oxopropanoyl-CoA => Acetyl-CoA + (3aS,4S,5R,7aS)-5-Hydroxy-7a-methyl-1-oxooctahydro-1H-indene-4-carboxyl-CoA. 3-[(3aS,4S,5R,7aS)-5-Hydroxy-7a-methyl-1-oxooctahydro-1H-inden-4-yl]-3-oxopropanoyl-CoA + CoA <=> (3aS,4S,5R,7aS)-5-Hydroxy-7a-methyl-1-oxooctahydro-1H-indene-4-carboxyl-CoA + Acetyl-CoA (R13479, EC 2.3.1.16). Catalysed by acetyl-CoA acyltransferase: HC251_00425, HC251_06065, HC251_18110, HC251_22560.
* (3aS,4S,5R,7aS)-5-Hydroxy-7a-methyl-1-oxooctahydro-1H-indene-4-carboxyl-CoA <=> (7aS)-7a-Methyl-1,5-dioxo-2,3,5,6,7,7a-hexahydro-1H-indene-4-carboxyl-CoA (R13480). Catalysed by hydroxylacyl dehydrogenase: HC251_15940; acyl-CoA dehydrogenase: HC251_18130.
* (7aS)-7a-Methyl-1,5-dioxo-2,3,5,6,7,7a-hexahydro-1H-indene-4-carboxyl-CoA => (3R)-2-(2-carboxyethyl)-3-methyl-6-oxocyclohex-1-ene-1-carboxyl-CoA. (7aS)-7a-Methyl-1,5-dioxo-2,3,5,6,7,7a-hexahydro-1H-indene-4-carboxyl-CoA + H2O <=> (3R)-2-(2-carboxyethyl)-3-methyl-6-oxocyclohex-1-ene-1-carboxyl-CoA (R13481, EC 4.1.-.-). Catalysed by HIEC-CoA hydrolase: HC251_18150.
* (3R)-2-(2-carboxyethyl)-3-methyl-6-oxocyclohex-1-ene-1-carboxyl-CoA => 9-Carboxy-6-methyl-3,7-dioxononanoyl-CoA. (3R)-2-(2-carboxyethyl)-3-methyl-6-oxocyclohex-1-ene-1-carboxyl-CoA + H2O <=> 9-Carboxy-6-methyl-3,7-dioxononanoyl-CoA (R13482, EC 4.1.-.-). Catalysed by COCHEA-CoA hydrolase beta subunit: HC251_18140.
* 9-Carboxy-6-methyl-3,7-dioxononanoyl-CoA => Acetyl-CoA + 7-Carboxy-4-methyl-5-oxoheptanoyl-CoA. 9-Carboxy-6-methyl-3,7-dioxononanoyl-CoA + CoA <=> 7-Carboxy-4-methyl-5-oxoheptanoyl-CoA + Acetyl-CoA (R13483, EC 2.3.1.16). Catalysed by acetyl-CoA acyltransferase: HC251_00425, HC251_06065, HC251_18110, HC251_22560.
* 7-Carboxy-4-methyl-5-oxoheptanoyl-CoA => (2E)-7-Carboxy-4-methyl-5-oxohept-2-enoyl-CoA. 7-Carboxy-4-methyl-5-oxoheptanoyl-CoA + Acceptor <=> (2E)-7-Carboxy-4-methyl-5-oxohept-2-enoyl-CoA + Reduced acceptor (R13484, EC 1.3.99.-). Catalysed by acyl-CoA dehydrogenase: HC251_18125.
* Delta4-Dafachronic acid => (25S)-3-Oxocholest-4-en-26-oyl-CoA. ATP + Delta4-Dafachronic acid + CoA <=> AMP + Diphosphate + (25S)-3-Oxocholest-4-en-26-oyl-CoA (R10770, EC 6.2.1.42). Catalysed by 3-oxocholest-4-en-26-oate---CoA ligase: HC251_05225, HC251_11530, HC251_13675, HC251_13680, HC251_15155, HC251_16360, HC251_17885, HC251_17955, HC251_19690, HC251_19840.
* (25S)-3-Oxocholest-4-en-26-oyl-CoA => 3-Oxocholest-4,24-dien-26-oyl-CoA. (25S)-3-Oxocholest-4-en-26-oyl-CoA + Acceptor <=> 3-Oxocholest-4,24-dien-26-oyl-CoA + Reduced acceptor (R13463, EC 1.3.99.-). Catalysed by 3-oxocholest-4-en-26-oyl-CoA dehydrogenase alpha subunit: HC251_15090, HC251_17935; 3-oxocholest-4-en-26-oyl-CoA dehydrogenase beta subunit: HC251_15095, HC251_17930.
* Cholest-4-en-3-one => (25R)-3-Oxocholest-4-en-26-oate. Cholest-4-en-3-one + 6 Reduced [2Fe-2S] ferredoxin + 3 Oxygen <=> (25R)-3-Oxocholest-4-en-26-oate + 6 Oxidized [2Fe-2S] ferredoxin + 4 H2O (R11361, EC 1.14.15.28). Catalysed by cholest-4-en-3-one 26-monooxygenase: HC251_00840, HC251_06765.
* (25R)-3-Oxocholest-4-en-26-oate => (25R)-3-Oxocholest-4-en-26-oyl-CoA. (25R)-3-Oxocholest-4-en-26-oate + ATP + CoA <=> (25R)-3-Oxocholest-4-en-26-oyl-CoA + AMP + Diphosphate (R13461, EC 6.2.1.42). Catalysed by 3-oxocholest-4-en-26-oate---CoA ligase: HC251_05225, HC251_11530, HC251_13675, HC251_13680, HC251_15155, HC251_16360, HC251_17885, HC251_17955, HC251_19690, HC251_19840.
* (25R)-3-Oxocholest-4-en-26-oyl-CoA <=> (25S)-3-Oxocholest-4-en-26-oyl-CoA (R13462, EC 5.1.99.4). Catalysed by alpha-methylacyl-CoA racemase: HC251_09375.
* 5-Androstene-3,17-dione <=> Androstenedione (R09955, EC 5.3.3.1). Catalysed by steroid Delta-isomerase: HC251_14040.
* 3,24-Dioxocholest-4-en-26-oyl-CoA => Propanoyl-CoA + 3-Oxochol-4-en-24-oyl-CoA. 3,24-Dioxocholest-4-en-26-oyl-CoA + CoA <=> 3-Oxochol-4-en-24-oyl-CoA + Propanoyl-CoA (R13467, EC 2.3.1.16). Catalysed by acetyl-CoA acyltransferase: HC251_00425, HC251_06065, HC251_18110, HC251_22560.
* 3,22-Dioxochol-4-en-24-oyl-CoA => Acetyl-CoA + 3-Oxopregnene-20-carboxyl-CoA. 3,22-Dioxochol-4-en-24-oyl-CoA + CoA <=> 3-Oxopregnene-20-carboxyl-CoA + Acetyl-CoA (R13471, EC 2.3.1.16). Catalysed by acetyl-CoA acyltransferase: HC251_00425, HC251_06065, HC251_18110, HC251_22560.

Other genes on the map
* HC251_18145: CoA transferase subunit
